# Coenzyme metabolism > iron-sulfur cluster assembly machinery > plastidial SUF system > assembly phase > SUF-BCD scaffold complex > component SUF-D

Organism: Carica papaya
Source: MapMan bin assignment (PLAZA 5.0)

Genes assigned to this bin (2):
- Cpa.g.sc90.55
- Cpa.g.c32163

Identifier: 7.11.1.1.1.3
Parent bin: Coenzyme metabolism > iron-sulfur cluster assembly machinery > plastidial SUF system > assembly phase > SUF-BCD scaffold complex
